Menaquinone biosynthesis in Tieghemostelium lacteum

Class: Quinol/quinone metabolism. Proteins placed by automatic annotation (unreviewed entries).

Other members. Genes: DLAC_00539 (A0A152A9Z9)
